One subsystem of Gut microbiome atlas model msp_0447, a genome-scale metabolic model of Firmicutes bacterium CAG:272 (metagenomic species pangenome msp_0447): 19 reactions.
The model file names no subsystems; reactions are grouped by the subsystem or pathway that their identifiers have in BiGG, VMH, KEGG or MetaCyc, so a group may be only a fragment of its pathway.

1. 2,5-dioxopentanoate:NADP+ 5-oxidoreductase, EC 1.2.1.26
   H2O + NADP + 2,5-Dioxopentanoate → NADPH + 2-Oxoglutarate + 2 H+  (cytosol)

2. UTP:alpha-D-glucose-1-phosphate uridylyltransferase, EC 2.7.7.9
   UTP + Glucose-1-phosphate ⇌ PPi + UDP-glucose  (cytosol)

3. ATP:D-ribulose 5-phosphotransferase, EC 2.7.1.16, 2.7.1.47
   ATP + D-Ribulose → ADP + D-Ribulose5-phosphate  (cytosol)

4. 2-Dehydro-3-deoxy-D-gluconate:NAD+ 5-oxidoreductase, EC 1.1.1.125, 1.1.1.127
   NADH + H+ + 2,5-Diketo-3-deoxy-D-gluconate → NAD + 2-keto-3-deoxygluconate  (cytosol)

5. ATP:D-xylulose 5-phosphotransferase, EC 2.7.1.17
   ATP + D-Lyxulose → ADP + D-Xylulose5-phosphate  (cytosol)

6. L-ribulose-5-phosphate 4-epimerase, EC 5.1.3.4
   L-ribulose-5-phosphate ⇌ D-Xylulose5-phosphate  (cytosol)

7. L-Arabitol:NAD+ 1-oxidoreductase, EC 1.1.1.21
   NADH + H+ + L-Arabinose → NAD + L-Lyxitol  (cytosol)

8. L-Arabitol:NADP+ 1-oxidoreductase, EC 1.1.1.21
   NADPH + H+ + L-Arabinose → NADP + L-Lyxitol  (cytosol)

9. L-Arabinose ketol-isomerase, EC 5.3.1.4
   L-Arabinose ⇌ L-Ribulose  (cytosol)

10. ATP:L-ribulose 5-phosphotransferase, EC 2.7.1.16
   ATP + L-Ribulose → ADP + L-ribulose-5-phosphate  (cytosol)

11. L-ribulose-5-phosphate 3-epimerase, EC 5.1.3.22, 5.-.-.-
   L-ribulose-5-phosphate ⇌ L-Xylulose 5-phosphate  (cytosol)

12. D-Lyxose ketol-isomerase, EC 5.3.1.15
   D-Lyxulose ⇌ D-Lyxose  (cytosol)

13. ATP:L-xylulose 5-phosphotransferase, EC 2.7.1.53
   ATP + L-Lyxulose → ADP + L-Xylulose 5-phosphate  (cytosol)

14. ATP:L-rhamnulose 1-phosphotransferase, EC 2.7.1.5
   ATP + L-Lyxulose ⇌ ADP + L-Xylulose 1-phosphate  (cytosol)

15. L-Xylulose 1-phosphate lactaldehyde-lyase, EC 4.1.2.19
   L-Xylulose 1-phosphate → Glycerone-phosphate + Glycolaldehyde  (cytosol)

16. D-mannonate hydro-lyase, EC 4.2.1.8
   D-Mannonate → H2O + 2-keto-3-deoxygluconate  (cytosol)

17. ATP:3-dehydro-L-gulonate 6-phosphotransferase, EC 2.7.1.53
   ATP + 3-Dehydro-L-gulonate → ADP + 3-keto-L-gulonate-6-phosphate  (cytosol)

18. beta-D-Glucuronoside glucuronosohydrolase, EC 3.2.1.31
   H2O + Glucuronide → Alcohol + Glucuronate  (cytosol)

19. D-Glucuronate ketol-isomerase, EC 5.3.1.12
   Glucuronate ⇌ D-Fructuronate  (cytosol)

Subsystem: Pentose and glucuronate interconversions